RNA processing > organelle machinery > plastidial mRNA stabilisation > ribonucleoprotein (CP33a)
Solanum tuberosum, MapMan bin assignment (PLAZA 5.0)

Identifier: 16.11.2.3
Parent bin: RNA processing > organelle machinery > plastidial mRNA stabilisation

Genes assigned to this bin (1):
- LOC102600250 (33 kDa ribonucleoprotein, chloroplastic-like)
